Organism: Actinidia chinensis
Source: MapMan bin assignment (PLAZA 5.0)

Genes assigned to this bin (1):
- Actinidia03823

MapMan bin: Cytoskeleton organisation > microfilament network > actin polymerisation > SCAR/WAVE ARP2/3-activating complex > component PIROGI
Identifier: 20.2.2.2.1
Parent bin: Cytoskeleton organisation > microfilament network > actin polymerisation > SCAR/WAVE ARP2/3-activating complex
